Pyridoxal 5'-phosphate salvage in Micromonospora chokoriensis

Class: Cofactor metabolism. Proteins placed by automatic annotation (unreviewed entries).

Sub-pathway: pyridoxal 5'-phosphate from pyridoxine 5'-phosphate
Step 1 of 1: pyridoxal 5'-phosphate synthase (EC 1.4.3.5). Genes: pdxH (GA0070612_0771, A0A1C4UUL6)
  pyridoxine 5'-phosphate + O2 = pyridoxal 5'-phosphate + H2O2 [RHEA:15149]
  pyridoxamine 5'-phosphate + O2 + H2O = pyridoxal 5'-phosphate + H2O2 + NH4(+) [RHEA:15817]
